Ligases: forming carbon-oxygen bonds (EC 6.1) in the metabolic network rhea_BURPS of Burkholderia pseudomallei (strain K96243)

- tyrosine--tRNA ligase: tRNA(Tyr) + ATP + L-tyrosine <=> diphosphate + AMP + L-Tyrosyl-tRNA(Tyr) [generic compartment 1]. Genes: BPSL2904. EC 6.1.1.1
- valine--tRNA ligase: tRNA(Val) + L-valine + ATP <=> diphosphate + AMP + L-Valyl-tRNA(Val) [generic compartment 1]. Genes: BPSL1980. EC 6.1.1.9
- isoleucine--tRNA ligase: tRNA(Ile) + L-isoleucine + ATP <=> diphosphate + AMP + L-Isoleucyl-tRNA(Ile) [generic compartment 1]. Genes: BPSL0906 or BPSS1315. EC 6.1.1.5
- leucine--tRNA ligase: tRNA(Leu) + L-leucine + ATP <=> diphosphate + AMP + L-Leucyl-tRNA(Leu) [generic compartment 1]. Genes: BPSL2938. EC 6.1.1.4
- serine--tRNA ligase: tRNA(Ser) + ATP + L-serine <=> L-seryl-tRNA(Ser) + diphosphate + AMP [generic compartment 1]. Genes: BPSL2600. EC 6.1.1.11
- alanine--tRNA ligase: tRNA(Ala) + L-alanine + ATP <=> diphosphate + AMP + L-Alanyl-tRNA(Ala) [generic compartment 1]. Genes: BPSL2009. EC 6.1.1.7
- methionine--tRNA ligase: tRNA(Met) + ATP + L-methionine <=> diphosphate + AMP + L-Methionyl-tRNA (Met) [generic compartment 1]. Genes: BPSL0998. EC 6.1.1.10
- proline--tRNA ligase: tRNA(Pro) + L-proline + ATP <=> diphosphate + AMP + L-Prolyl-tRNA(Pro) [generic compartment 1]. Genes: BPSL2998. EC 6.1.1.15
- histidine--tRNA ligase: tRNA(His) + L-histidine + ATP <=> diphosphate + AMP + L-Histidyl-tRNA(His) [generic compartment 1]. Genes: BPSL1514. EC 6.1.1.21
- cysteine--tRNA ligase: tRNA(Cys) + ATP + L-cysteine <=> diphosphate + AMP + L-Cysteinyl-tRNA(Cys) [generic compartment 1]. Genes: BPSL2243. EC 6.1.1.16
- aspartate--tRNA(Asn) ligase: tRNA(Asx) + L-aspartate + ATP <=> L-aspartyl-tRNA(Asx) + diphosphate + AMP [generic compartment 1]. Genes: BPSL0644. EC 6.1.1.23
- phenylalanine--tRNA ligase: tRNA(Phe) + ATP + L-phenylalanine <=> diphosphate + AMP + L-Phenylalanyl-tRNA(Phe) [generic compartment 1]. Genes: BPSL1941 or BPSL1940. EC 6.1.1.20
- arginine--tRNA ligase: tRNA(Arg) + ATP + L-arginine <=> diphosphate + AMP + L-Arginyl-tRNA(Arg) [generic compartment 1]. Genes: BPSL0383. EC 6.1.1.19
- lysine--tRNA ligase: L-lysyl-tRNA(Lys) + diphosphate + AMP <=> tRNA(Lys) + L-lysine + ATP [generic compartment 1]. Genes: BPSL2281. EC 6.1.1.6
- glutamate--tRNA ligase: tRNA(Glu) + ATP + L-glutamate <=> diphosphate + AMP + L-Glutamyl-tRNA(Glu) [generic compartment 1]. Genes: BPSL2197. EC 6.1.1.17
- threonine--tRNA ligase: tRNA(Thr) + ATP + L-threonine <=> diphosphate + AMP + L-Threonyl-tRNA(Thr) [generic compartment 1]. Genes: BPSL1945. EC 6.1.1.3
- serine--tRNA ligase: tRNA(Sec) + ATP + L-serine <=> L-seryl-tRNA(Sec) + diphosphate + AMP [generic compartment 1]. Genes: BPSL2600. EC 6.1.1.11
